A KEGG organism pathway
Organism: Pipistrellus kuhlii (Kuhl's pipistrelle) (Eukaryotes > Animals > Mammals > Chiroptera)
Derived from the reference map by orthology, which does not show that the pathway is active here.

[Interactions and regulation (reference wiring, genes placed by orthology)]
- Key: -> activation, -| inhibition, => induced expression, =| repressed expression, --- binding, -+- dissociation, ..> indirect effect, -/- lost interaction, ... state change.
- CLTA/CLTB/CLTC --- AP2A2 group (AP2A2, AP2A1, AP2B1, AP2M1, AP2S1)
- RAB3A --- RIMS1
- STXBP1 --- STX1A/STX1B/STX3
- STX1A/STX1B/STX3 --- SNAP25
- VAMP2 --- STX1A/STX1B/STX3
- Calcium cation --- SYT1
- STX1A/STX1B/STX3 --- VAMP2

[Genes]
- DNM1 (118706664): dynamin-1 isoform X1 [K01528; EC 3.6.5.5]
- DNM3 (118721293): dynamin-3 isoform X1 [K01528; EC 3.6.5.5]
- ATP6V1H (118718257): V-type proton ATPase subunit H isoform X1 [K02144]
- ATP6V1A (118724554): V-type proton ATPase catalytic subunit A [K02145; EC 7.1.2.2]
- ATP6V0D2 (118718533): V-type proton ATPase subunit d 2 isoform X1 [K02146]
- ATP6V0D1 (118720391): V-type proton ATPase subunit d 1 isoform X1 [K02146]
- ATP6V1B1 (118717509): V-type proton ATPase subunit B, kidney isoform isoform X1 [K02147]
- ATP6V1B2 (118726094): V-type proton ATPase subunit B, brain isoform isoform X1 [K02147]
- ATP6V1C2 (118715949): V-type proton ATPase subunit C 2 isoform X1 [K02148]
- ATP6V1C1 (118718153): V-type proton ATPase subunit C 1 isoform X1 [K02148]
- 118728199: LOW QUALITY PROTEIN: V-type proton ATPase subunit C 1-like [K02148]
- 118703425: V-type proton ATPase subunit D-like [K02149]
- ATP6V1D (118716521): V-type proton ATPase subunit D isoform X1 [K02149]
- 118710782: LOW QUALITY PROTEIN: V-type proton ATPase subunit E 1-like [K02150]
- ATP6V1E2 (118717811): V-type proton ATPase subunit E 2 [K02150]
- ATP6V1E1 (118728791): V-type proton ATPase subunit E 1 isoform X1 [K02150]
- ATP6V1F (118712563): V-type proton ATPase subunit F isoform X1 [K02151]
- ATP6V1G1 (118716087): V-type proton ATPase subunit G 1 [K02152]
- ATP6V1G2 (118716982): V-type proton ATPase subunit G 2 [K02152]
- ATP6V1G3 (118720362): V-type proton ATPase subunit G 3 isoform X1 [K02152]
- ATP6V0E1 (118711566): V-type proton ATPase subunit e 1 [K02153]
- ATP6V0E2 (118714467): V-type proton ATPase subunit e 2 [K02153]
- TCIRG1 (118706850): V-type proton ATPase 116 kDa subunit a3 [K02154]
- ATP6V0A2 (118710434): V-type proton ATPase 116 kDa subunit a2 isoform X1 [K02154]
- ATP6V0A4 (118713530): V-type proton ATPase 116 kDa subunit a isoform X1 [K02154]
- ATP6V0A1 (118726660): V-type proton ATPase 116 kDa subunit a1 isoform X1 [K02154]
- ATP6V0C (118702970): V-type proton ATPase 16 kDa proteolipid subunit [K02155]
- 118705151: LOW QUALITY PROTEIN: V-type proton ATPase 16 kDa proteolipid subunit-like [K02155]
- ATP6V0B (118722661): V-type proton ATPase 21 kDa proteolipid subunit isoform X1 [K03661]
- CACNA1A (118710344): voltage-dependent calcium channel P/Q type alpha-1A [K04344]
- STX1A (118703814): syntaxin 1A [K04560]
- CLTA (118716336): clathrin light chain A [K04644]
- CLTB (118710759): clathrin light chain B [K04645]
- CLTC (118726539): clathrin heavy chain [K04646]
- CACNA1B (118707085): voltage-dependent calcium channel N type alpha-1B [K04849]
- SLC6A1 (118715217): solute carrier family 6 (neurotransmitter transporter, GABA) member 1 [K05034]
- SLC6A2 (118720556): solute carrier family 6 (neurotransmitter transporter, noradrenalin) member 2 [K05035]
- SLC6A3 (118703499): solute carrier family 6 (neurotransmitter transporter, dopamine) member 3 [K05036]
- SLC6A4 (118702497): solute carrier family 6 (neurotransmitter transporter, serotonin) member 4 [K05037]
- 118719336: solute carrier family 6 (neurotransmitter transporter, serotonin) member 4 [K05037]
- SLC6A5 (118713428): solute carrier family 6 (neurotransmitter transporter, glycine) member 5/9 [K05038]
- SLC6A9 (118722890): solute carrier family 6 (neurotransmitter transporter, glycine) member 5/9 [K05038]
- SLC6A7 (118711091): solute carrier family 6 (neurotransmitter transporter, L-proline) member 7 [K05040]
- SLC6A11 (118715198): solute carrier family 6 (neurotransmitter transporter, GABA) member 11 [K05044]
- 118721679: solute carrier family 6 (neurotransmitter transporter, GABA) member 11 [K05044]
- SLC6A12 (118729756): solute carrier family 6 (neurotransmitter transporter, betaine/GABA) member 12 [K05045]
- SLC6A13 (118730448): solute carrier family 6 (neurotransmitter transporter, GABA) member 13 [K05046]
- SLC1A1 (118716540): solute carrier family 1 (neuronal/epithelial high affinity glutamate transporter), member 1 [K05612]
- 118724615: solute carrier family 1 (neuronal/epithelial high affinity glutamate transporter), member 1 [K05612]
- SLC1A2 (118713638): solute carrier family 1 (glial high affinity glutamate transporter), member 2 [K05613]
- SLC1A3 (118703502): solute carrier family 1 (glial high affinity glutamate transporter), member 3 [K05614]
- SLC1A6 (118706549): solute carrier family 1 (high affinity glutamate/aspartate transporter), member 6 [K05617]
- SLC1A7 (118724181): solute carrier family 1 (glutamate transporter), member 7 [K05618]
- NSF (118726651): vesicle-fusing ATPase isoform X1 [K06027; EC 3.6.4.6]
- RAB3A (118725904): Ras-related protein Rab-3A [K07882]
- SLC18A2 (118719524): MFS transporter, DHA1 family, solute carrier family 18 (vesicular amine transporter), member A1/2 [K08155]
- SLC18A1 (118726092): MFS transporter, DHA1 family, solute carrier family 18 (vesicular amine transporter), member A1/2 [K08155]
- STX1B (118704853): syntaxin 1B/2/3 [K08486]
- STX3 (118713700): syntaxin 1B/2/3 [K08486]
- AP2A2 (118706939): AP-2 complex subunit alpha [K11824]
- AP2A1 (118712184): AP-2 complex subunit alpha [K11824]
- AP2B1 (118726238): AP-2 complex subunit beta-1 [K11825]
- AP2M1 (118724346): AP-2 complex subunit mu-1 [K11826]
- AP2S1 (118706804): AP-2 complex subunit sigma-1 [K11827]
- SLC17A7 (118712194): MFS transporter, ACS family, solute carrier family 17 (sodium-dependent inorganic phosphate cotransporter), member 6/7/8 [K12302]
- SLC17A6 (118713351): MFS transporter, ACS family, solute carrier family 17 (sodium-dependent inorganic phosphate cotransporter), member 6/7/8 [K12302]
- SLC17A8 (118730467): MFS transporter, ACS family, solute carrier family 17 (sodium-dependent inorganic phosphate cotransporter), member 6/7/8 [K12302]
- VAMP2 (118726866): vesicle-associated membrane protein 2 [K13504]
- SLC18A3 (118732158): MFS transporter, DHA1 family, solute carrier family 18 (vesicular acetylcholine transporter), member A3 [K14636]
- SLC32A1 (118707463): solute carrier family 32 (vesicular inhibitory amino acid transporter) [K15015]
- SYT1 (118729266): synaptotagmin-1 [K15290]
- RIMS1 (118705344): regulating synaptic membrane exocytosis protein 1 [K15291]
- STXBP1 (118706675): syntaxin-binding protein 1 [K15292]
- UNC13B (118716355): protein unc-13 A/B/C [K15293]
- UNC13C (118720932): protein unc-13 A/B/C [K15293]
- UNC13A (118725916): protein unc-13 A/B/C [K15293]
- CPLX1 (118707180): complexin-1/2 [K15294]
- CPLX2 (118711524): complexin-1/2 [K15294]
- CPLX4 (118707665): complexin-3/4 [K15295]
- CPLX3 (118728834): complexin-3/4 [K15295]
- NAPA (118706783): alpha-soluble NSF attachment protein [K15296]
- SNAP25 (118707682): synaptosomal-associated protein 25 [K18211]
- DNM2 (118731156): dynamin-2 isoform X1 [K23484; EC 3.6.5.5]

The pathway described above: Synaptic vesicle cycle - Pipistrellus kuhlii (Kuhl's pipistrelle)
KEGG pathway pkl04721
Class: Organismal Systems > Nervous system

Communication between neurons is mediated by the release of neurotransmitter from synaptic vesicles (SVs). At the nerve terminal, SVs cycle through repetitive episodes of exocytosis and endocytosis. SVs are filled with neurotransmitters by active transport. The loaded SVs are then docked at a specialized region of the presynaptic plasma membrane known as the active zone, where they undergo a priming reaction. Upon arrival of an action potential, Ca2+ enters through voltage-gated channels and neurotransmitter is released by exocytosis, usually in less than a millisecond. After fusion, the vesicle is retrieved by endocytosis and reloaded for another round of exocytosis.
